Protein translocation > chloroplast > thylakoid membrane Sec1 translocation system > component SecY1
Brassica napus, MapMan bin assignment (PLAZA 5.0)

Identifier: 23.1.5.2
Parent bin: Protein translocation > chloroplast > thylakoid membrane Sec1 translocation system

Genes assigned to this bin (2):
- A07p01890
- C07p04040
